# Protein modification > glycosylation > N-linked glycosylation > oligosaccharyl transferase (OST) complex > component DGL1

Organism: Gossypium hirsutum
Source: MapMan bin assignment (PLAZA 5.0)

Genes assigned to this bin (4):
Gohir.A04G117400 Gohir.A13G048600 Gohir.D04G159100 Gohir.D13G047000

Identifier: 18.1.1.5.5
Parent bin: Protein modification > glycosylation > N-linked glycosylation > oligosaccharyl transferase (OST) complex
